Pathway: Glycine, serine and threonine metabolism - Crocosphaera watsonii
KEGG pathway cwa00260
Organism: Crocosphaera watsonii (Prokaryotes > Bacteria > Cyanobacteriota > Crocosphaera)
Projected from a reference pathway through KEGG orthologs, so not all of it need apply to this organism.
Class: Metabolism > Amino acid metabolism

Threonine biosynthesis, aspartate => homoserine => threonine (module M00018, complete in this genome):
1) L-Aspartate => 4-Phospho-L-aspartate. ATP + L-Aspartate <=> ADP + 4-Phospho-L-aspartate (R00480, EC 2.7.2.4). Catalysed by aspartate kinase: CwatDRAFT_2172.
2) 4-Phospho-L-aspartate => L-Aspartate 4-semialdehyde. L-Aspartate 4-semialdehyde + Orthophosphate + NADP+ <=> 4-Phospho-L-aspartate + NADPH + H+ (R02291, EC 1.2.1.11). Catalysed by aspartate-semialdehyde dehydrogenase: CwatDRAFT_3450.
3) L-Aspartate 4-semialdehyde <=> L-Homoserine. L-Homoserine + NAD+ <=> L-Aspartate 4-semialdehyde + NADH + H+ (R01773, EC 1.1.1.3). Catalysed by homoserine dehydrogenase: CwatDRAFT_6617. Alternatively: L-Homoserine + NADP+ <=> L-Aspartate 4-semialdehyde + NADPH + H+ (R01775, EC 1.1.1.3). Catalysed by homoserine dehydrogenase: CwatDRAFT_6617.
4) L-Homoserine => O-Phospho-L-homoserine. ATP + L-Homoserine <=> ADP + O-Phospho-L-homoserine (R01771, EC 2.7.1.39). Catalysed by homoserine kinase: CwatDRAFT_4740.
5) O-Phospho-L-homoserine => L-Threonine. O-Phospho-L-homoserine + H2O <=> L-Threonine + Orthophosphate (R01466, EC 4.2.3.1). Catalysed by threonine synthase: CwatDRAFT_4050, CwatDRAFT_6189.

Glycine cleavage system (module M00621, complete in this genome):
1) Glycine + Lipoylprotein <=> [Protein]-S8-aminomethyldihydrolipoyllysine + CO2 (R03425, EC 1.4.4.2). Catalysed by glycine cleavage system P protein (glycine dehydrogenase): CwatDRAFT_2812.
2) [Protein]-S8-aminomethyldihydrolipoyllysine + Tetrahydrofolate <=> Dihydrolipoylprotein + 5,10-Methylenetetrahydrofolate + Ammonia (R04125, EC 2.1.2.10). Catalysed by glycine cleavage system T protein (aminomethyltransferase): CwatDRAFT_1664.
3) Dihydrolipoylprotein => Lipoylprotein. Dihydrolipoylprotein + NAD+ <=> Lipoylprotein + NADH + H+ (R03815, EC 1.8.1.4). Catalysed by dihydrolipoyl dehydrogenase: CwatDRAFT_2494.
4) From the substrate of step 2: Glycine + Tetrahydrofolate => Ammonia + 5,10-Methylenetetrahydrofolate. Glycine + Tetrahydrofolate + NAD+ <=> 5,10-Methylenetetrahydrofolate + Ammonia + CO2 + NADH + H+ (R01221, EC 1.4.1.27). Catalysed by glycine cleavage system P protein (glycine dehydrogenase): CwatDRAFT_2812; dihydrolipoyl dehydrogenase: CwatDRAFT_2494; glycine cleavage system T protein (aminomethyltransferase): CwatDRAFT_1664; glycine cleavage system H protein: CwatDRAFT_4606.

Further reactions:
- Glycine <=> L-Serine. 5,10-Methylenetetrahydrofolate + Glycine + H2O <=> Tetrahydrofolate + L-Serine (R00945, EC 2.1.2.1). Catalysed by glycine hydroxymethyltransferase: CwatDRAFT_5077.
- 3-Phospho-D-glycerate <=> 3-Phosphonooxypyruvate. 3-Phospho-D-glycerate + NAD+ <=> 3-Phosphonooxypyruvate + NADH + H+ (R01513, EC 1.1.1.95). Catalysed by D-3-phosphoglycerate dehydrogenase / 2-oxoglutarate reductase: CwatDRAFT_6395.
- Glycine <=> Glyoxylate. Glycine + 2-Oxoglutarate <=> Glyoxylate + L-Glutamate (R00372, EC 2.6.1.44). Catalysed by alanine-glyoxylate transaminase / serine-glyoxylate transaminase / serine-pyruvate transaminase: CwatDRAFT_4984.
- L-Serine <=> Hydroxypyruvate. L-Serine + Pyruvate <=> Hydroxypyruvate + L-Alanine (R00585, EC 2.6.1.51). Catalysed by alanine-glyoxylate transaminase / serine-glyoxylate transaminase / serine-pyruvate transaminase: CwatDRAFT_4984.
- L-Serine <=> Glycine. L-Serine + Glyoxylate <=> Hydroxypyruvate + Glycine (R00588, EC 2.6.1.45). Catalysed by alanine-glyoxylate transaminase / serine-glyoxylate transaminase / serine-pyruvate transaminase: CwatDRAFT_4984.
- L-Serine => L-Tryptophan. L-Serine + Indoleglycerol phosphate <=> L-Tryptophan + D-Glyceraldehyde 3-phosphate + H2O (R02722, EC 4.2.1.20). Catalysed by tryptophan synthase alpha chain: CwatDRAFT_0507; tryptophan synthase beta chain: CwatDRAFT_2817.
- D-Glycerate => 3-Phospho-D-glycerate. ATP + D-Glycerate <=> ADP + 3-Phospho-D-glycerate (R01514, EC 2.7.1.31). Catalysed by D-glycerate 3-kinase: CwatDRAFT_6484.
- 2-Phospho-D-glycerate <=> 3-Phospho-D-glycerate (R01518, EC 5.4.2.12). Catalysed by 2,3-bisphosphoglycerate-independent phosphoglycerate mutase: CwatDRAFT_2028.

Modules complete in this genome:
- Threonine biosynthesis, aspartate => homoserine => threonine (M00018)
- Glycine cleavage system (M00621)
